A KEGG organism pathway
Organism: Myxococcus landrumensis (Prokaryotes > Bacteria > Myxococcota > Myxococcus)
Derived from the reference map by orthology, which does not show that the pathway is active here.
Only part of this genome's gene assignments is listed here.

Reactions:
  trans,trans-Farnesyl diphosphate => Pentalenene. trans,trans-Farnesyl diphosphate <=> Pentalenene + Diphosphate (R02305, EC 4.2.3.7). Catalysed by pentalenene synthase: JY572_00075.

This pathway is Biosynthesis of various antibiotics - Myxococcus landrumensis.
KEGG pathway mlan00998
Class: Metabolism > Biosynthesis of other secondary metabolites
